MapMan bin: Coenzyme metabolism > chlorophyll metabolism > chlorophyll biosynthesis > protochlorophyllide oxidoreductase (POR) activities > light-dependent POR chaperone (CPP1)
Species: Vaccinium macrocarpon
Database: MapMan bin assignment (PLAZA 5.0)
Identifier: 7.13.1.4.2
Parent bin: Coenzyme metabolism > chlorophyll metabolism > chlorophyll biosynthesis > protochlorophyllide oxidoreductase (POR) activities

Genes assigned to this bin (2):
- vmacro01360
- vmacro17647
